EMBL GEMs Spirosoma rigui KCTC 12531: Terpenoid backbone biosynthesis
Organism: Spirosoma rigui KCTC 12531
3 reactions and 2 genes.
The model file names no subsystems; reactions are grouped by the subsystem or pathway that their identifiers have in BiGG, VMH, KEGG or MetaCyc, so a group may be only a fragment of its pathway.

1. 2C-methyl-D-erythritol 2,4 cyclodiphosphate dehydratase (MECDPDH_syn)
   2-C-methyl-D-erythritol 2,4-cyclodiphosphate + NADPH → 1-hydroxy-2-methyl-2-(E)-butenyl 4-diphosphate + H2O + NADP+  (cytosol)
   Genes: ispG

2. 1-hydroxy-2-methyl-2-(E)-butenyl 4-diphosphate reductase (dmpp) (DMPPS_syn), EC 1.17.1.2
   H+ + 1-hydroxy-2-methyl-2-(E)-butenyl 4-diphosphate + NADPH → Dimethylallyl diphosphate + H2O + NADP+  (cytosol)
   Genes: B5M14_RS06705

3. 1-hydroxy-2-methyl-2-(E)-butenyl 4-diphosphate reductase (ipdp) (IPDPS_syn), EC 1.17.1.2
   H+ + 1-hydroxy-2-methyl-2-(E)-butenyl 4-diphosphate + NADPH → H2O + Isopentenyl diphosphate + NADP+  (cytosol)
   Genes: B5M14_RS06705